Glycerol degradation via glycerol kinase pathway in Roseicella frigidaeris

Class: Polyol metabolism. Proteins placed by automatic annotation (unreviewed entries).

Sub-pathway: sn-glycerol 3-phosphate from glycerol
Step 1 of 1: glycerol kinase (EC 2.7.1.30). Genes: glpK (DOO78_25165, A0A327LZ50)
  glycerol + ATP = sn-glycerol 3-phosphate + ADP + H(+) [RHEA:21644]
